Organism: Salix purpurea
Source: PlantRegMap
Method: promoter motif matches that lie in conserved elements or pass the FunTFBS conservation filter

Targets with a functional binding site (FunTFBS) (149):
SapurV1A.0001s0500, SapurV1A.0004s0690, SapurV1A.0008s0280, SapurV1A.0009s0740, SapurV1A.0013s0500, SapurV1A.0014s1210, SapurV1A.0016s0410, SapurV1A.0017s0800, SapurV1A.0026s0260, SapurV1A.0029s0180, SapurV1A.0029s0670, SapurV1A.0033s0340, SapurV1A.0041s0010, SapurV1A.0047s0070, SapurV1A.0047s0200, SapurV1A.0060s0520, SapurV1A.0061s0040, SapurV1A.0061s0480, SapurV1A.0062s0210, SapurV1A.0064s0200, SapurV1A.0067s0070, SapurV1A.0072s0330, SapurV1A.0078s0490, SapurV1A.0081s0110, SapurV1A.0083s0150,
SapurV1A.0083s0520, SapurV1A.0087s0240, SapurV1A.0106s0090, SapurV1A.0110s0150, SapurV1A.0114s0290, SapurV1A.0123s0340, SapurV1A.0125s0180, SapurV1A.0128s0390, SapurV1A.0130s0430, SapurV1A.0133s0110, SapurV1A.0138s0160, SapurV1A.0169s0040, SapurV1A.0177s0230, SapurV1A.0190s0130, SapurV1A.0195s0350, SapurV1A.0208s0230, SapurV1A.0225s0130, SapurV1A.0233s0120, SapurV1A.0242s0040, SapurV1A.0249s0210, SapurV1A.0271s0010, SapurV1A.0271s0180, SapurV1A.0276s0290, SapurV1A.0306s0280, SapurV1A.0307s0030,
SapurV1A.0307s0040, SapurV1A.0307s0160, SapurV1A.0310s0190, SapurV1A.0312s0100, SapurV1A.0313s0030, SapurV1A.0332s0260, SapurV1A.0349s0110, SapurV1A.0364s0050, SapurV1A.0382s0010, SapurV1A.0382s0160, SapurV1A.0389s0300, SapurV1A.0393s0120, SapurV1A.0394s0080, SapurV1A.0400s0270, SapurV1A.0410s0190, SapurV1A.0419s0320, SapurV1A.0429s0180, SapurV1A.0429s0230, SapurV1A.0432s0100, SapurV1A.0449s0370, SapurV1A.0468s0300, SapurV1A.0475s0030, SapurV1A.0490s0290, SapurV1A.0492s0220, SapurV1A.0504s0010,
SapurV1A.0504s0080, SapurV1A.0516s0150, SapurV1A.0528s0030, SapurV1A.0533s0110, SapurV1A.0542s0200, SapurV1A.0573s0070, SapurV1A.0577s0240, SapurV1A.0588s0190, SapurV1A.0601s0130, SapurV1A.0612s0050, SapurV1A.0618s0090, SapurV1A.0624s0150, SapurV1A.0629s0040, SapurV1A.0632s0120, SapurV1A.0673s0140, SapurV1A.0679s0100, SapurV1A.0689s0100, SapurV1A.0711s0070, SapurV1A.0764s0030, SapurV1A.0768s0100, SapurV1A.0792s0020, SapurV1A.0796s0070, SapurV1A.0803s0040, SapurV1A.0817s0020, SapurV1A.0846s0210,
SapurV1A.0857s0010, SapurV1A.0865s0040, SapurV1A.0866s0040, SapurV1A.0878s0100, SapurV1A.0882s0020, SapurV1A.0888s0030, SapurV1A.0904s0050, SapurV1A.0925s0080, SapurV1A.0933s0050, SapurV1A.0939s0040, SapurV1A.0957s0070, SapurV1A.0958s0110, SapurV1A.0968s0020, SapurV1A.0979s0050, SapurV1A.0995s0060, SapurV1A.1037s0080, SapurV1A.1098s0050, SapurV1A.1099s0070, SapurV1A.1133s0030, SapurV1A.1205s0060, SapurV1A.1238s0020, SapurV1A.1340s0030, SapurV1A.1460s0090, SapurV1A.1523s0020, SapurV1A.1599s0020,
SapurV1A.1616s0040, SapurV1A.1630s0010, SapurV1A.1790s0010, SapurV1A.1840s0020, SapurV1A.1870s0030, SapurV1A.1897s0040, SapurV1A.1929s0030, SapurV1A.1980s0010, SapurV1A.2089s0020, SapurV1A.2217s0040, SapurV1A.2510s0020, SapurV1A.2555s0020, SapurV1A.2567s0010, SapurV1A.2595s0030, SapurV1A.2600s0030, SapurV1A.2866s0010, SapurV1A.3003s0030, SapurV1A.3015s0020, SapurV1A.3069s0020, SapurV1A.3074s0010, SapurV1A.3252s0010, SapurV1A.3362s0010, SapurV1A.3456s0020, SapurV1A.4647s0010

Targets with a motif in a conserved element (310):
SapurV1A.0115s0030, SapurV1A.0319s0170, SapurV1A.0058s0420, SapurV1A.0429s0370, SapurV1A.0205s0180, SapurV1A.2916s0010, SapurV1A.0187s0330, SapurV1A.0326s0340, SapurV1A.0516s0060, SapurV1A.0430s0140, SapurV1A.0734s0010, SapurV1A.0329s0150, SapurV1A.0218s0140, SapurV1A.1648s0060, SapurV1A.0036s0780, SapurV1A.0071s0440, SapurV1A.0533s0350, SapurV1A.0042s0610, SapurV1A.0196s0400, SapurV1A.0928s0030, SapurV1A.0361s0040, SapurV1A.0533s0320, SapurV1A.0043s0780, SapurV1A.0650s0090, SapurV1A.1044s0210,
SapurV1A.2217s0020, SapurV1A.0017s0330, SapurV1A.3151s0020, SapurV1A.0828s0060, SapurV1A.1190s0010, SapurV1A.0007s0350, SapurV1A.0320s0070, SapurV1A.0150s0330, SapurV1A.2969s0010, SapurV1A.1369s0030, SapurV1A.0604s0280, SapurV1A.0019s1150, SapurV1A.0240s0090, SapurV1A.0278s0330, SapurV1A.0096s0310, SapurV1A.0264s0260, SapurV1A.0521s0140, SapurV1A.0515s0060, SapurV1A.0235s0130, SapurV1A.0081s0020, SapurV1A.0200s0050, SapurV1A.1302s0010, SapurV1A.0129s0510, SapurV1A.1662s0010, SapurV1A.0162s0340,
SapurV1A.0240s0080, SapurV1A.4177s0010, SapurV1A.0289s0180, SapurV1A.1519s0010, SapurV1A.0920s0070, SapurV1A.0014s0740, SapurV1A.0403s0070, SapurV1A.0113s0050, SapurV1A.0036s0790, SapurV1A.0166s0470, SapurV1A.0216s0370, SapurV1A.0200s0260, SapurV1A.0013s0760, SapurV1A.0079s0160, SapurV1A.0395s0080, SapurV1A.0210s0010, SapurV1A.0135s0330, SapurV1A.0266s0460, SapurV1A.0280s0010, SapurV1A.0643s0060, SapurV1A.1733s0020, SapurV1A.2097s0020, SapurV1A.0837s0070, SapurV1A.0231s0010, SapurV1A.0189s0300,
SapurV1A.1022s0090, SapurV1A.1557s0040, SapurV1A.0142s0280, SapurV1A.0003s0870, SapurV1A.0888s0080, SapurV1A.0094s0240, SapurV1A.0394s0220, SapurV1A.1122s0080, SapurV1A.0589s0140, SapurV1A.3401s0030, SapurV1A.0752s0130, SapurV1A.0214s0300, SapurV1A.0268s0230, SapurV1A.0368s0330, SapurV1A.0003s0500, SapurV1A.0226s0290, SapurV1A.0005s0460, SapurV1A.0365s0010, SapurV1A.0014s0880, SapurV1A.2332s0010, SapurV1A.0054s0270, SapurV1A.0378s0180, SapurV1A.0054s0580, SapurV1A.0203s0190, SapurV1A.0568s0020,
SapurV1A.2188s0040, SapurV1A.2368s0040, SapurV1A.2136s0020, SapurV1A.0379s0020, SapurV1A.3767s0010, SapurV1A.0084s0420, SapurV1A.1368s0020, SapurV1A.0073s0440, SapurV1A.0242s0170, SapurV1A.0288s0010, SapurV1A.0059s0270, SapurV1A.0166s0120, SapurV1A.0577s0170, SapurV1A.0220s0490, SapurV1A.3675s0030, SapurV1A.0090s0820, SapurV1A.0072s0230, SapurV1A.1135s0090, SapurV1A.0970s0120, SapurV1A.0100s0130, SapurV1A.0711s0110, SapurV1A.0005s1100, SapurV1A.3675s0020, SapurV1A.1310s0080, SapurV1A.0307s0180,
SapurV1A.3518s0010, SapurV1A.0736s0050, SapurV1A.2368s0030, SapurV1A.0264s0240, SapurV1A.0648s0050, SapurV1A.0321s0030, SapurV1A.0101s0360, SapurV1A.0740s0040, SapurV1A.0011s0050, SapurV1A.0566s0080, SapurV1A.0575s0020, SapurV1A.0081s0660, SapurV1A.0264s0330, SapurV1A.0336s0100, SapurV1A.0695s0020, SapurV1A.0045s0250, SapurV1A.1319s0050, SapurV1A.0180s0510, SapurV1A.0290s0200, SapurV1A.0123s0220, SapurV1A.2632s0020, SapurV1A.0319s0120, SapurV1A.0133s0170, SapurV1A.0169s0130, SapurV1A.0779s0120,
SapurV1A.0585s0090, SapurV1A.0460s0090, SapurV1A.1519s0060, SapurV1A.0737s0060, SapurV1A.0392s0060, SapurV1A.0919s0090, SapurV1A.0694s0060, SapurV1A.0013s0970, SapurV1A.0124s0090, SapurV1A.0055s0380, SapurV1A.0391s0100, SapurV1A.1085s0050, SapurV1A.0948s0020, SapurV1A.0031s0110, SapurV1A.0336s0110, SapurV1A.0871s0110, SapurV1A.1249s0080, SapurV1A.0705s0070, SapurV1A.0333s0100, SapurV1A.1568s0020, SapurV1A.0925s0060, SapurV1A.0078s0410, SapurV1A.0863s0070, SapurV1A.0078s0250, SapurV1A.0915s0090,
SapurV1A.0010s0900, SapurV1A.1382s0050, SapurV1A.0003s0720, SapurV1A.0033s0160, SapurV1A.0197s0160, SapurV1A.0661s0150, SapurV1A.0123s0100, SapurV1A.1241s0090, SapurV1A.0293s0150, SapurV1A.0086s0150, SapurV1A.0096s0480, SapurV1A.0025s0300, SapurV1A.0235s0110, SapurV1A.0188s0100, SapurV1A.0083s0060, SapurV1A.0141s0150, SapurV1A.0198s0350, SapurV1A.1722s0010, SapurV1A.0420s0180, SapurV1A.0196s0370, SapurV1A.1473s0020, SapurV1A.0047s0110, SapurV1A.0289s0270, SapurV1A.1459s0050, SapurV1A.2712s0020,
SapurV1A.0239s0380, SapurV1A.0139s0520, SapurV1A.0189s0310, SapurV1A.0112s0110, SapurV1A.2925s0010, SapurV1A.0192s0160, SapurV1A.0019s0030, SapurV1A.1252s0020, SapurV1A.0115s0270, SapurV1A.0060s0700, SapurV1A.0198s0340, SapurV1A.2720s0010, SapurV1A.0010s0590, SapurV1A.0541s0060, SapurV1A.0152s0550, SapurV1A.0042s0160, SapurV1A.0147s0430, SapurV1A.0345s0070, SapurV1A.1477s0050, SapurV1A.2581s0030, SapurV1A.0130s0320, SapurV1A.0018s0190, SapurV1A.0516s0050, SapurV1A.4146s0010, SapurV1A.2317s0030,
SapurV1A.1463s0030, SapurV1A.0107s0010, SapurV1A.0275s0140, SapurV1A.0218s0010, SapurV1A.0005s0450, SapurV1A.1220s0070, SapurV1A.0211s0180, SapurV1A.0035s0090, SapurV1A.1276s0010, SapurV1A.0008s0440, SapurV1A.0621s0130, SapurV1A.0230s0340, SapurV1A.1617s0070, SapurV1A.2108s0020, SapurV1A.0106s0440, SapurV1A.2122s0030, SapurV1A.0447s0150, SapurV1A.0198s0080, SapurV1A.0201s0240, SapurV1A.4249s0020, SapurV1A.0206s0420, SapurV1A.0533s0340, SapurV1A.0413s0150, SapurV1A.0039s0370, SapurV1A.0018s0200,
SapurV1A.0155s0230, SapurV1A.0038s0180, SapurV1A.0319s0110, SapurV1A.0007s0750, SapurV1A.1390s0070, SapurV1A.1564s0060, SapurV1A.0037s0390, SapurV1A.0015s0670, SapurV1A.0260s0150, SapurV1A.0980s0080, SapurV1A.0321s0190, SapurV1A.0336s0060, SapurV1A.0554s0060, SapurV1A.0009s1180, SapurV1A.0210s0230, SapurV1A.2369s0050, SapurV1A.0018s0910, SapurV1A.0163s0200, SapurV1A.0135s0520, SapurV1A.0673s0090, SapurV1A.1096s0080, SapurV1A.1806s0020, SapurV1A.0867s0010, SapurV1A.0139s0490, SapurV1A.0101s0330,
SapurV1A.0450s0190, SapurV1A.0005s0700, SapurV1A.0044s0100, SapurV1A.4223s0010, SapurV1A.0020s0700, SapurV1A.0756s0050, SapurV1A.0039s0360, SapurV1A.0052s0080, SapurV1A.0077s0130, SapurV1A.0010s0820, SapurV1A.0032s0170, SapurV1A.0073s0220, SapurV1A.0111s0050, SapurV1A.0038s0480, SapurV1A.0240s0020, SapurV1A.1251s0050, SapurV1A.0237s0510, SapurV1A.0181s0160, SapurV1A.0719s0040, SapurV1A.0455s0120, SapurV1A.0119s0040, SapurV1A.0338s0160, SapurV1A.0006s1530, SapurV1A.0389s0020, SapurV1A.0804s0090,
SapurV1A.0176s0230, SapurV1A.0212s0030, SapurV1A.0529s0190, SapurV1A.0418s0090, SapurV1A.0390s0300, SapurV1A.0104s0150, SapurV1A.0288s0150, SapurV1A.0502s0190, SapurV1A.0477s0260, SapurV1A.0117s0310

Regulon: SapurV1A.0423s0180 targets
